Uracil degradation via oxidative pathway in Planotetraspora mira

Class: Pyrimidine metabolism. Proteins placed by automatic annotation (unreviewed entries).

Sub-pathway: malonate and urea from uracil
Step 2 of 3: barbiturase (EC 3.5.2.1). Genes: Pmi06nite_07720 (A0A8J3TU92)
  barbiturate + H2O = 3-oxo-3-ureidopropanoate [RHEA:18653]
